MapMan bin: Redox homeostasis > enzymatic reactive oxygen scavenging > superoxide dismutase activities > iron superoxide dismutase (FSD)
Species: Secale cereale
Database: MapMan bin assignment (PLAZA 5.0)
Identifier: 10.2.1.1
Parent bin: Redox homeostasis > enzymatic reactive oxygen scavenging > superoxide dismutase activities

Genes assigned to this bin (3):
- GWHGASIY022004
- GWHGASIY022617
- GWHGASIY031644
